Organism: Novosphingobium pentaromativorans US6-1. Proteins placed by automatic annotation (unreviewed entries).

Sub-pathway: (R)-lactate from methylglyoxal
Step 2 of 2: hydroxyacylglutathione hydrolase (EC 3.1.2.6). Genes: gloB (NSU_2868, G6EEU7)
  an S-(2-hydroxyacyl)glutathione + H2O = a 2-hydroxy carboxylate + glutathione + H(+) [RHEA:21864]

Pathway: methylglyoxal degradation (secondary metabolite metabolism) in Novosphingobium pentaromativorans US6-1.
